Glycolate biosynthesis in Meinhardsimonia xiamenensis

Class: Organic acid metabolism. Proteins placed by automatic annotation (unreviewed entries).

Sub-pathway: glycolate from 2-phosphoglycolate
Step 1 of 1: phosphoglycolate phosphatase (EC 3.1.3.18). Genes: SAMN05216257_101482 (A0A1G8YWA6)
  2-phosphoglycolate + H2O = glycolate + phosphate [RHEA:14369]
